# RNA processing > RNA modification > histidine-tRNA maturation > histidine-tRNA guanylyltransferase (ICA)

Organism: Medicago truncatula
Source: MapMan bin assignment (PLAZA 5.0)

Genes assigned to this bin (1):
- Medtr7g115250

Identifier: 16.5.10.1
Parent bin: RNA processing > RNA modification > histidine-tRNA maturation
